EMBL GEMs Actinomadura mexicana DSM 44485: Central Metabolism
Organism: Actinomadura mexicana DSM 44485
6 reactions and 11 genes.
The model file names no subsystems; reactions are grouped by the subsystem or pathway that their identifiers have in BiGG, VMH, KEGG or MetaCyc, so a group may be only a fragment of its pathway.

reaction | equation | compartment | EC | gene rule | PMID
Gamma-hydroxybutyrate dehydrogenase (NADPH) | H+ + NADPH + Succinic semialdehyde <=> Gamma-hydroxybutyrate + NADP+ | cytosol | 1.1.1.-, 1.1.1. | WP_089313990.1 | -
Inositol 2-dehydrogenase | Myo-Inositol + NAD+ => H+ + NADH + 2-Inosose | cytosol | 1.1.1.18 | WP_089310500.1 or WP_089314159.1 or WP_089317083.1 | -
3-oxoacid CoA-transferase (Succinyl-CoA: acetoacetate) | Acetoacetate + Succinyl-CoA => Acetoacetyl-CoA + Succinate | cytosol | 2.8.3.5 | WP_089316604.1 | -
Fumarate reductase / succinate dehydrogenase (irreversible) (periplasmic, membrane potential dissipating) | Menaquinone 8 [cytosol] + Succinate [cytosol] + 2 H+ [periplasm] => Fumarate [cytosol] + 2 H+ [cytosol] + Menaquinol 8 [cytosol] | several | - | WP_089311497.1 and WP_089311498.1 and WP_089311656.1 | -
Pyruvate,phosphate dikinase. | ATP + Phosphate + Pyruvate => AMP + H+ + Phosphoenolpyruvate + Diphosphate | cytosol | 2.7.9.1 | WP_089312663.1 | -
Ribulose-bisphosphate carboxylase | CO2 + H2O + D-Ribulose 1,5-bisphosphate => 2 3-Phospho-D-glycerate + 2 H+ | cytosol | 4.1.1.39 | WP_089313747.1 and WP_089313748.1 | -